Pathway: Glycerolipid metabolism - Pseudoduganella plicata
KEGG pathway mpli00561
Organism: Pseudoduganella plicata (Prokaryotes > Bacteria > Betaproteobacteria > Pseudoduganella)
Genes are placed on KEGG's reference pathway by orthology. The organism may not use every step.
Class: Metabolism > Lipid metabolism

## Reactions
- 1-Acyl-sn-glycerol 3-phosphate => Phosphatidate. Phosphatidate + CoA <=> 1-Acyl-sn-glycerol 3-phosphate + Acyl-CoA (R02241, EC 2.3.1.51). Catalysed by 1-acyl-sn-glycerol-3-phosphate acyltransferase: E1742_12015, E1742_12090.
- Glycerol => sn-Glycerol 3-phosphate. ATP + Glycerol <=> ADP + sn-Glycerol 3-phosphate (R00847, EC 2.7.1.30). Catalysed by glycerol kinase: glpK (E1742_11495).
- Acyl phosphate + sn-Glycerol 3-phosphate => 1-Acyl-sn-glycerol 3-phosphate. Acyl phosphate + sn-Glycerol 3-phosphate <=> 1-Acyl-sn-glycerol 3-phosphate + Orthophosphate (R12241, EC 2.3.1.275). Catalysed by acyl phosphate:glycerol-3-phosphate acyltransferase: plsY (E1742_11720).
- 1,2-Diacyl-sn-glycerol => Phosphatidate. ATP + 1,2-Diacyl-sn-glycerol <=> ADP + Phosphatidate (R02240, EC 2.7.1.107). Catalysed by diacylglycerol kinase (ATP): E1742_10295.
- Digalactosyl-diacylglycerol => 1,2-Diacyl-3-beta-D-galactosyl-sn-glycerol. Digalactosyl-diacylglycerol + H2O <=> 1,2-Diacyl-3-beta-D-galactosyl-sn-glycerol + D-Galactose (R04470, EC 3.2.1.22). Catalysed by alpha-galactosidase: E1742_07720.
- D-Glyceraldehyde <=> D-Glycerate. D-Glyceraldehyde + NAD+ + H2O <=> D-Glycerate + NADH + H+ (R01752, EC 1.2.1.3). Catalysed by aldehyde dehydrogenase (NAD+): E1742_21450.
- D-Glycerate => 2-Phospho-D-glycerate. D-Glycerate + ATP <=> 2-Phospho-D-glycerate + ADP (R08572, EC 2.7.1.165). Catalysed by glycerate 2-kinase: E1742_09265.
- Glycerol <=> D-Glyceraldehyde. Glycerol + NADP+ <=> D-Glyceraldehyde + NADPH + H+ (R01041, EC 1.1.1.2). Catalysed by alcohol dehydrogenase (NADP+): E1742_11470.
- Acyl-[acyl-carrier protein] => Acyl phosphate. Acyl-[acyl-carrier protein] + Orthophosphate <=> Acyl phosphate + Acyl-carrier protein (R12240, EC 2.3.1.274). Catalysed by phosphate acyltransferase: plsX (E1742_06650).
